Cell wall organisation > pectin > xylogalacturonan > biosynthesis > xylogalacturonan xylosyltransferase
Arabidopsis thaliana, MapMan bin assignment (MapMan store resource 532)

Identifier: 21.3.4.1.1
Parent bin: Cell wall organisation > pectin > xylogalacturonan > biosynthesis

Genes assigned to this bin (7):
- AT5G25310 (Exostosin family protein)
- AT5G03795 (Exostosin family protein)
- AT5G11130 (Exostosin family protein)
- AT3G42180 (Exostosin family protein)
- XGD1 (xylogalacturonan deficient 1)
- AT5G20260 (Exostosin family protein)
- AT3G07620 (glycosyltransferase)
